Pathway: Ribosome - Bombus pascuorum (common carder bee)
KEGG pathway bpas03010
Organism: Bombus pascuorum (common carder bee) (Eukaryotes > Animals > Insects > Hymenoptera)
Genes are placed on KEGG's reference pathway by orthology. The organism may not use every step.
Class: Genetic Information Processing > Translation

Genes
  132915786: small subunit ribosomal RNA [K01979]
  132915787: small subunit ribosomal RNA [K01979]
  132915789: small subunit ribosomal RNA [K01979]
  132915783: 5.8S ribosomal RNA [K01986]
  132915799: 5.8S ribosomal RNA [K01986]
  mRpL1 (132911695): large subunit ribosomal protein L1 [K02863]
  mRpL10 (132911341): large subunit ribosomal protein L10 [K02864]
  RpL10Ab (132907680): large subunit ribosomal protein L10Ae [K02865]
  RpL10 (132912940): large subunit ribosomal protein L10e [K02866]
  mRpL11 (132912832): large subunit ribosomal protein L11 [K02867]
  RpL11 (132907808): large subunit ribosomal protein L11e [K02868]
  RpL12 (132908741): large subunit ribosomal protein L12e [K02870]
  RpL13A (132910284): large subunit ribosomal protein L13Ae [K02872]
  RpL13 (132913660): large subunit ribosomal protein L13e [K02873]
  mRpL14 (132908677): large subunit ribosomal protein L14 [K02874]
  RpL14 (132906369): large subunit ribosomal protein L14e [K02875]
  mRpL15 (132909565): large subunit ribosomal protein L15 [K02876]
  RpL15 (132909973): large subunit ribosomal protein L15e [K02877]
  mRpL16 (132911518): large subunit ribosomal protein L16 [K02878]
  mRpL17 (132912996): large subunit ribosomal protein L17 [K02879]
  RpL17 (132906675): large subunit ribosomal protein L17e [K02880]
  mRpL18 (132906216): large subunit ribosomal protein L18 [K02881]
  RpL18A (132910499): large subunit ribosomal protein L18Ae [K02882]
  RpL18 (132907641): large subunit ribosomal protein L18e [K02883]
  RpL19 (132912185): large subunit ribosomal protein L19e [K02885]
  mRpL2 (132912101): large subunit ribosomal protein L2 [K02886]
  mRpL20 (132911058): large subunit ribosomal protein L20 [K02887]
  mRpL21 (132912044): large subunit ribosomal protein L21 [K02888]
  RpL21 (132910848): large subunit ribosomal protein L21e [K02889]
  mRpL22 (132915420): large subunit ribosomal protein L22 [K02890]
  mRpL23 (132914331): large subunit ribosomal protein L23 [K02892]
  132914377: large ribosomal subunit protein uL23-like [K02893]
  RpL23A (132914956): large ribosomal subunit protein uL23-like [K02893]
  132913138: large ribosomal subunit protein uL14 [K02894]
  mRpL24 (132908084): large subunit ribosomal protein L24 [K02895]
  RpL26 (132911806): large subunit ribosomal protein L26e [K02898]
  mRpL27 (132909625): large subunit ribosomal protein L27 [K02899]
  RpL27A (132905758): large subunit ribosomal protein L27Ae [K02900]
  RpL27 (132905713): large subunit ribosomal protein L27e [K02901]
  mRpL28 (132909510): large subunit ribosomal protein L28 [K02902]
  RpL28 (132916202): large subunit ribosomal protein L28e [K02903]
  RpL29 (132914190): large subunit ribosomal protein L29e [K02905]
  mRpL3 (132905872): large subunit ribosomal protein L3 [K02906]
  mRpL30 (132904851): large subunit ribosomal protein L30 [K02907]
  RpL30 (132909163): large subunit ribosomal protein L30e [K02908]
  RpL31 (132914761): large subunit ribosomal protein L31e [K02910]
  mRpL32 (132912314): large subunit ribosomal protein L32 [K02911]
  RpL32 (132907266): large subunit ribosomal protein L32e [K02912]
  mRpL33 (132904465): large subunit ribosomal protein L33 [K02913]
  mRpL34 (132910965): large subunit ribosomal protein L34 [K02914]
  132913244: large subunit ribosomal protein L34e [K02915]
  mRpL35 (132911832): large subunit ribosomal protein L35 [K02916]
  RpL35A (132905938): large subunit ribosomal protein L35Ae [K02917]
  RpL35 (132914684): large subunit ribosomal protein L35e [K02918]
  RpL36 (132916354): large subunit ribosomal protein L36e [K02920]
  RpL37A (132904892): large subunit ribosomal protein L37Ae [K02921]
  RpL37a (132914490): large subunit ribosomal protein L37e [K02922]
  RpL38 (132916379): large subunit ribosomal protein L38e [K02923]
  RpL39 (132915421): large subunit ribosomal protein L39e [K02924]
  RpL3 (132913131): large subunit ribosomal protein L3e [K02925]
  mRpL4 (132910066): large subunit ribosomal protein L4 [K02926]
  RpL40 (132910210): ubiquitin-large subunit ribosomal protein L40e [K02927]
  RpL36A (132910209): large subunit ribosomal protein L44e [K02929]
  RpL4 (132911617): large subunit ribosomal protein L4e [K02930]
  RpL6 (132907341): large subunit ribosomal protein L6e [K02934]
  mRpL12 (132916436): large subunit ribosomal protein L7/L12 [K02935]
  RpL7A (132905711): large subunit ribosomal protein L7Ae [K02936]
  RpL7 (132909681): large subunit ribosomal protein L7e [K02937]
  RpL8 (132908668): large subunit ribosomal protein L8e [K02938]
  mRpL9 (132912622): large subunit ribosomal protein L9 [K02939]
  RpLP0 (132908899): large subunit ribosomal protein LP0 [K02941]
  RpLP1 (132909398): large subunit ribosomal protein LP1 [K02942]
  RpLP2 (132910212): large subunit ribosomal protein LP2 [K02943]
  132908593: small subunit ribosomal protein S10e [K02947]
  mRpS11 (132910363): small subunit ribosomal protein S11 [K02948]
  RpS11 (132913068): small subunit ribosomal protein S11e [K02949]
  tko (132908739): small subunit ribosomal protein S12 [K02950]
  RpS12 (132908207): small subunit ribosomal protein S12e [K02951]
  RpS13 (132912442): small subunit ribosomal protein S13e [K02953]
  mRpS14 (132915217): small subunit ribosomal protein S14 [K02954]
  Rps14 (132909811): small subunit ribosomal protein S14e [K02955]
  bonsai (132914566): small subunit ribosomal protein S15 [K02956]
  132905714: small subunit ribosomal protein S15Ae [K02957]
  RpS15 (132914086): small subunit ribosomal protein S15e [K02958]
  mRpS16 (132913702): small subunit ribosomal protein S16 [K02959]
  RpS16 (132912581): small subunit ribosomal protein S16e [K02960]
  mRpS17 (132910546): small subunit ribosomal protein S17 [K02961]
  RpS17 (132907077): small subunit ribosomal protein S17e [K02962]
  RpS18 (132913700): small subunit ribosomal protein S18e [K02964]
  132909325: small subunit ribosomal protein S19e [K02966]
  mRpS2 (132907173): small subunit ribosomal protein S2 [K02967]
  RpS20 (132914119): small subunit ribosomal protein S20e [K02969]
  mRpS21 (132916211): small subunit ribosomal protein S21 [K02970]
  RpS21 (132905594): small subunit ribosomal protein S21e [K02971]
  RpS23 (132906521): small ribosomal subunit protein uS12 [K02973]
  RpS24 (132910028): small subunit ribosomal protein S24e [K02974]
  RpS26 (132914411): small subunit ribosomal protein S26e [K02976]
  RpS27A (132913333): ubiquitin-small subunit ribosomal protein S27Ae [K02977]
  RpS27 (132908047): small subunit ribosomal protein S27e [K02978]
  132912390: small ribosomal subunit protein uS14 [K02980]
  RpS2 (132914869): small ribosomal subunit protein uS5-like isoform X1 [K02981]
  RpS30 (132915179): small subunit ribosomal protein S30e [K02983]
  RpS3A (132914349): small subunit ribosomal protein S3Ae [K02984]
  RpS4 (132908584): small subunit ribosomal protein S4e [K02987]
  mRpS5 (132912920): small subunit ribosomal protein S5 [K02988]
  RpS5a (132912728): small subunit ribosomal protein S5e [K02989]
  mRpS6 (132910289): small subunit ribosomal protein S6 [K02990]
  132906831: small ribosomal subunit protein eS6-like [K02991]
  132907074: small ribosomal subunit protein eS6-like [K02991]
  mRpS7 (132907021): small subunit ribosomal protein S7 [K02992]
  RpS7 (132905639): small subunit ribosomal protein S7e [K02993]
  RpS8 (132905851): small subunit ribosomal protein S8e [K02995]
  RpS9 (132913790): small subunit ribosomal protein S9e [K02997]
  sta (132913786): small subunit ribosomal protein SAe [K02998]
  Rack1 (132909561): small ribosomal subunit protein RACK1 [K14753]
  132904508: large ribosomal subunit protein mL62 [K15033; EC 3.1.1.29]
  132913734: uncharacterized protein LOC132913734 [K16830]
  mRpS22 (132914602): small subunit ribosomal protein S22 [K17401]
  mRpS23 (132904710): small subunit ribosomal protein S23 [K17402]
  mRpS24 (132909037): small subunit ribosomal protein S24 [K17403]
  mRpS25 (132905791): small subunit ribosomal protein S25 [K17404]
  mRpS26 (132911624): small subunit ribosomal protein S26 [K17405]
  132914032: small subunit ribosomal protein S27 [K17406]
  mRpS28 (132908675): small subunit ribosomal protein S28 [K17407]
  mRpS29 (132908384): small subunit ribosomal protein S29 [K17408]
  mRpS30 (132911821): small subunit ribosomal protein S30 [K17409]
  mRpS33 (132913308): small subunit ribosomal protein S33 [K17411]
  mRpS34 (132913202): small subunit ribosomal protein S34 [K17412]
  mRpS35 (132916742): small subunit ribosomal protein S35 [K17413]
  132910436: small subunit ribosomal protein S36 [K17414]
  mRpL37 (132909256): large subunit ribosomal protein L37 [K17418]
  mRpL38 (132916685): large subunit ribosomal protein L38 [K17419]
  mRpL39 (132914096): large subunit ribosomal protein L39 [K17420]
  mRpL41 (132908740): large subunit ribosomal protein L41 [K17422]
  mRpL42 (132915095): large subunit ribosomal protein L42 [K17423]
  mRpL43 (132911924): large subunit ribosomal protein L43 [K17424]
  mRpL44 (132906464): large subunit ribosomal protein L44 [K17425; EC 3.1.26.-]
  mRpL46 (132905419): large subunit ribosomal protein L46 [K17427]
  mRpL47 (132914338): large subunit ribosomal protein L47 [K17428]
  mRpL48 (132914280): large subunit ribosomal protein L48 [K17429]
  mRpL49 (132907137): large subunit ribosomal protein L49 [K17430]
  mRpL50 (132906473): large subunit ribosomal protein L50 [K17431]
  mRpL51 (132913979): large subunit ribosomal protein L51 [K17432]
  mRpL52 (132907643): large subunit ribosomal protein L52 [K17433]
  mRpL54 (132912582): large subunit ribosomal protein L54 [K17435]
  mRpL55 (132915523): large subunit ribosomal protein L55 [K17436]
  132911730: pentatricopeptide repeat domain-containing protein 3 (small subunit ribosomal protein S39) [K17659]
